Organism: Eucalyptus grandis
Source: MapMan bin assignment (MapMan 3, Phytozome 201)

Genes assigned to this bin (1):
- monomethylphosphate

MapMan bin: RNA
Identifier: 27.1001
Parent bin: RNA
